Chorismate biosynthesis in Seleniivibrio woodruffii

Class: Metabolic intermediate biosynthesis. Proteins placed by automatic annotation (unreviewed entries).

Sub-pathway: chorismate from D-erythrose 4-phosphate and phosphoenolpyruvate
Step 1 of 7: 3-deoxy-7-phosphoheptulonate synthase (EC 2.5.1.54). Genes: C8D98_0029 (A0A4R1KBY0)
  D-erythrose 4-phosphate + phosphoenolpyruvate + H2O = 7-phospho-2-dehydro-3-deoxy-D-arabino-heptonate + phosphate [RHEA:14717]
Step 3 of 7: 3-dehydroquinate dehydratase (EC 4.2.1.10). Genes: aroQ (C8D98_0584, A0A4R1KC68)
  3-dehydroquinate = 3-dehydroshikimate + H2O [RHEA:21096]
Step 4 of 7: shikimate dehydrogenase (NADP(+)) (EC 1.1.1.25). Genes: aroE (C8D98_1707, A0A4R1K8X9)
  shikimate + NADP(+) = 3-dehydroshikimate + NADPH + H(+) [RHEA:17737]
Step 5 of 7: shikimate kinase (EC 2.7.1.71). Genes: aroK (C8D98_0581, A0A4V2PSB3)
  shikimate + ATP = 3-phosphoshikimate + ADP + H(+) [RHEA:13121]
Step 6 of 7: 3-phosphoshikimate 1-carboxyvinyltransferase (EC 2.5.1.19). Genes: aroA (C8D98_0338, A0A4R1KBI2)
  3-phosphoshikimate + phosphoenolpyruvate = 5-O-(1-carboxyvinyl)-3-phosphoshikimate + phosphate [RHEA:21256]
Step 7 of 7: chorismate synthase (EC 4.2.3.5). Genes: aroC (C8D98_2523, A0A4R1K2R2)
  5-O-(1-carboxyvinyl)-3-phosphoshikimate = chorismate + phosphate [RHEA:21020]
